# Cell wall organisation > cutin and suberin > cutin polyester biosynthesis > lysophospholipase (BDG)

Organism: Saccharum spontaneum
Source: MapMan bin assignment (PLAZA 5.0)

Genes assigned to this bin (10):
Sspon.01G0013370-1A, Sspon.01G0013370-2B, Sspon.01G0013370-3C, Sspon.01G0013370-4D, Sspon.02G0000820-1A, Sspon.02G0000820-2B, Sspon.02G0000820-3D, Sspon.08G0016320-1A, Sspon.08G0016320-2B, Sspon.08G0016320-3D

Identifier: 21.9.5.1
Parent bin: Cell wall organisation > cutin and suberin > cutin polyester biosynthesis
